Pathway: Pinene, camphor and geraniol degradation - Bordetella hinzii
KEGG pathway bhz00907
Organism: Bordetella hinzii (Prokaryotes > Bacteria > Betaproteobacteria > Bordetella)
Genes are placed on KEGG's reference pathway by orthology. The organism may not use every step.
Class: Metabolism > Metabolism of terpenoids and polyketides

Reactions
3-Hydroxy-3-(4-methylpent-3-en-1-yl)glutaryl-CoA => 7-Methyl-3-oxo-6-octenoyl-CoA. 3-Hydroxy-3-(4-methylpent-3-en-1-yl)glutaryl-CoA <=> 7-Methyl-3-oxo-6-octenoyl-CoA + Acetate (R08090, EC 4.1.3.4). Catalysed by hydroxymethylglutaryl-CoA lyase: yngG_1 (ACR54_00243), yngG_2 (ACR54_00257), yngG_3 (ACR54_00756).
7-Methyl-3-oxo-6-octenoyl-CoA => 5-Methylhex-4-enoyl-CoA. 7-Methyl-3-oxo-6-octenoyl-CoA + CoA <=> 5-Methylhex-4-enoyl-CoA + Acetyl-CoA (R08091, EC 2.3.1.16). Catalysed by acetyl-CoA acyltransferase: fadA_1 (ACR54_01251), fadA_2 (ACR54_02061).
(2E)-5-Methylhexa-2,4-dienoyl-CoA => 3-Hydroxy-5-methylhex-4-enoyl-CoA. (2E)-5-Methylhexa-2,4-dienoyl-CoA + H2O <=> 3-Hydroxy-5-methylhex-4-enoyl-CoA (R08093, EC 4.2.1.17). Catalysed by enoyl-CoA hydratase: echA8_10 (ACR54_04332); 3-hydroxyacyl-CoA dehydrogenase / enoyl-CoA hydratase / 3-hydroxybutyryl-CoA epimerase: fadJ_1 (ACR54_01254), fadJ_2 (ACR54_02368).
3-Hydroxy-5-methylhex-4-enoyl-CoA => 5-Methyl-3-oxo-4-hexenoyl-CoA. 3-Hydroxy-5-methylhex-4-enoyl-CoA + NAD+ <=> 5-Methyl-3-oxo-4-hexenoyl-CoA + NADH + H+ (R08094, EC 1.1.1.35). Catalysed by 3-hydroxyacyl-CoA dehydrogenase / enoyl-CoA hydratase / 3-hydroxybutyryl-CoA epimerase: fadJ_1, fadJ_2.
5-Methyl-3-oxo-4-hexenoyl-CoA => 3-Methylcrotonyl-CoA. 5-Methyl-3-oxo-4-hexenoyl-CoA + CoA <=> 3-Methylcrotonyl-CoA + Acetyl-CoA (R08095, EC 2.3.1.16). Catalysed by acetyl-CoA acyltransferase: fadA_1, fadA_2.
cis-2-Methyl-5-isopropylhexa-2,5-dienoyl-CoA => 3-Hydroxy-2,6-dimethyl-5-methylene-heptanoyl-CoA. cis-2-Methyl-5-isopropylhexa-2,5-dienoyl-CoA + H2O <=> 3-Hydroxy-2,6-dimethyl-5-methylene-heptanoyl-CoA (R06411, EC 4.2.1.17). Catalysed by enoyl-CoA hydratase: echA8_10; 3-hydroxyacyl-CoA dehydrogenase / enoyl-CoA hydratase / 3-hydroxybutyryl-CoA epimerase: fadJ_1, fadJ_2.
trans-2-Methyl-5-isopropylhexa-2,5-dienoyl-CoA => 3-Hydroxy-2,6-dimethyl-5-methylene-heptanoyl-CoA. trans-2-Methyl-5-isopropylhexa-2,5-dienoyl-CoA + H2O <=> 3-Hydroxy-2,6-dimethyl-5-methylene-heptanoyl-CoA (R06412, EC 4.2.1.17). Catalysed by enoyl-CoA hydratase: echA8_10; 3-hydroxyacyl-CoA dehydrogenase / enoyl-CoA hydratase / 3-hydroxybutyryl-CoA epimerase: fadJ_1, fadJ_2.

Compounds on the reference map, across all species
Acetyl-CoA; 2-Methylpropanoyl-CoA; (+)-Camphor; (-)-Camphor; 3-(4-Methylpent-3-en-1-yl)pent-2-enedioyl-CoA; Geranial; Geraniol; Geranoyl-CoA; alpha-Pinene-oxide; 5-Oxo-1,2-campholide; (+)-Bornane-2,5-dione; 3-Methylcrotonyl-CoA; (+)-exo-5-Hydroxycamphor; (Z)-2-Methyl-5-isopropylhexa-2,5-dienal; 3-Hydroxy-3-(4-methylpent-3-en-1-yl)glutaryl-CoA; [(1R)-2,2,3-Trimethyl-5-oxocyclopent-3-enyl]acetyl-CoA; cis-Citral; (R)-(+)-Citronellal; beta-Citronellol; Nerol; alpha-Pinene; Pinocarvone; (S)-(-)-Citronellal; (-)-Citronellol; Myrtenol; Myrtenal; Myrtenic acid; Pinocarveol; trans-2-Methyl-5-isopropylhexa-2,5-dienal; trans-2-Methyl-5-isopropylhexa-2,5-dienoic acid; cis-2-Methyl-5-isopropylhexa-2,5-dienoic acid; trans-2-Methyl-5-isopropylhexa-2,5-dienoyl-CoA; cis-2-Methyl-5-isopropylhexa-2,5-dienoyl-CoA; 3-Hydroxy-2,6-dimethyl-5-methylene-heptanoyl-CoA; 2,6-Dimethyl-5-methylene-3-oxo-heptanoyl-CoA; 3-Isopropylbut-3-enoyl-CoA; 3-Isopropyl-3-butenoic acid; Geranic acid; Citronellate; Citronellyl-CoA; trans-Geranyl-CoA; 7-Methyl-3-oxo-6-octenoyl-CoA; (2E)-5-Methylhexa-2,4-dienoyl-CoA; 3-Hydroxy-5-methylhex-4-enoyl-CoA; 5-Methylhex-4-enoyl-CoA; 5-Methyl-3-oxo-4-hexenoyl-CoA; [(1R)-2,2,3-Trimethyl-5-oxocyclopent-3-enyl]acetate; Bornane-2,6-dione; [(2R)-3,3,4-Trimethyl-6-oxo-3,6-dihydro-1H-pyran-2-yl]acetyl-CoA; (+)-6-exo-Hydroxycamphor; (+)-6-endo-Hydroxycamphor; [(1S)-4-Hydroxy-2,2,3-trimethylcyclopent-3-enyl]acetate; (-)-Bornane-2,5-dione; (-)-5-Oxo-1,2-campholide; (-)-3-exo-Hydroxycamphor

Related pathways
Valine, leucine and isoleucine degradation
